L-serine biosynthesis in Thiohalorhabdus denitrificans

Class: Amino-acid biosynthesis. Proteins placed by automatic annotation (unreviewed entries).

Sub-pathway: L-serine from 3-phospho-D-glycerate
Step 1 of 3: phosphoglycerate dehydrogenase (EC 1.1.1.95); 2-oxoglutarate reductase (EC 1.1.1.399). Genes: SAMN05661077_1469 (A0A0N8PN03)
  (2R)-3-phosphoglycerate + NAD(+) = 3-phosphooxypyruvate + NADH + H(+) [RHEA:12641]
  (R)-2-hydroxyglutarate + NAD(+) = 2-oxoglutarate + NADH + H(+) [RHEA:49612]
Step 2 of 3: phosphoserine transaminase (EC 2.6.1.52). Genes: serC (SAMN05661077_1470, A0A0P9C5S1)
  O-phospho-L-serine + 2-oxoglutarate = 3-phosphooxypyruvate + L-glutamate [RHEA:14329]
  4-(phosphooxy)-L-threonine + 2-oxoglutarate = (R)-3-hydroxy-2-oxo-4-phosphooxybutanoate + L-glutamate [RHEA:16573]
Step 3 of 3: phosphoserine phosphatase (EC 3.1.3.3). Genes: SAMN05661077_1319 (A0A1G5DHH1)
  O-phospho-L-serine + H2O = L-serine + phosphate [RHEA:21208]
  O-phospho-D-serine + H2O = D-serine + phosphate [RHEA:24873]
